Homologous recombination - Trichothermofontia sichuanensis
KEGG pathway tsz03440
Organism: Trichothermofontia sichuanensis (Prokaryotes > Bacteria > Cyanobacteriota > Trichothermofontia)
The steps and any description are KEGG's general ones. This genome's genes are matched to them by orthology.
Class: Genetic Information Processing > Replication and repair

Homologous recombination (HR) is essential for the accurate repair of DNA double-strand breaks (DSBs), potentially lethal lesions. HR takes place in the late S-G2 phase of the cell cycle and involves the generation of a single-stranded region of DNA, followed by strand invasion, formation of a Holliday junction, DNA synthesis using the intact strand as a template, branch migration and resolution. It is investigated that RecA/Rad51 family proteins play a central role. The breast cancer susceptibility protein Brca2 and the RecQ helicase BLM (Bloom syndrome mutated) are tumor suppressors that maintain genome integrity, at least in part, through HR.

## Genes
- OOK60_00310: DHH family phosphoesterase [K07462; EC 3.1.-.-]
- OOK60_10950: DHH family phosphoesterase [K07462; EC 3.1.-.-]
- OOK60_06095: single-stranded DNA-binding protein [K03111]
- recF (OOK60_06110): DNA replication/repair protein RecF [K03629]
- recO (OOK60_01565): DNA repair protein RecO [K03584]
- recA (OOK60_18565): recombinase RecA [K03553]
- ruvA (OOK60_01595): Holliday junction branch migration protein RuvA [K03550]
- ruvB (OOK60_00810): Holliday junction branch migration DNA helicase RuvB [K03551; EC 5.6.2.4]
- ruvC (OOK60_04105): crossover junction endodeoxyribonuclease RuvC [K01159; EC 3.1.21.10]
- recG (OOK60_14700): ATP-dependent DNA helicase RecG [K03655; EC 5.6.2.4]
- OOK60_15615: DNA polymerase III subunit alpha [K02337; EC 2.7.7.7]
- OOK60_15625: OB-fold nucleic acid binding domain-containing protein [K02337; EC 2.7.7.7]
- dnaN (OOK60_14540): DNA polymerase III subunit beta [K02338; EC 2.7.7.7]
- OOK60_18885: DNA polymerase III subunit gamma/tau [K02343; EC 2.7.7.7]
- holA (OOK60_06805): DNA polymerase III subunit delta [K02340; EC 2.7.7.7]
- OOK60_11535: DNA polymerase III subunit delta' [K02341; EC 2.7.7.7]
- priA (OOK60_04420): primosomal protein N' [K04066; EC 5.6.2.4]
